EMBL GEMs Geobacter bemidjiensis Bem: Murein Recycling
Organism: Geobacter bemidjiensis Bem
32 reactions and 22 genes.
The model file names no subsystems; reactions are grouped by the subsystem or pathway that their identifiers have in BiGG, VMH, KEGG or MetaCyc, so a group may be only a fragment of its pathway.

- D-Alanyl-D-alanine + H2O => 2 D-Alanine in the cytosol. D-alanine-D-alanine dipeptidase (EC 3.4.13.22), encoded by WP_012529411.1.
- H2O + Two disacharide linked murein units, pentapeptide crosslinked tetrapeptide (A2pm->D-ala) (middle of chain) => Two linked disacharide pentapeptide and tetrapeptide murein units (uncrosslinked, middle of chain) in the periplasm. Murein D,D-endopeptidase (murein5px4p) (periplasm), encoded by WP_049762694.1.
- H2O + Three disacharide linked murein units (tetrapeptide crosslinked tetrapeptide (A2pm->D-ala) & tetrapeptide corsslinked tetrapeptide (A2pm->D-ala)) (middle of chain) => Three disacharide linked murein units (tetrapeptide crosslinked tetrapeptide (A2pm->D-ala), one uncrosslinked tetrapaptide) (middle of chain) in the periplasm. Murein D,D-endopeptidase (murein4px4px4p) (periplasm), encoded by WP_049762694.1.
- Three disacharide linked murein units (tetrapeptide crosslinked tetrapeptide (A2pm->D-ala), one uncrosslinked tetrapaptide) (middle of chain) => N-Acetyl-D-glucosamine(anhydrous)N-Acetylmuramyl-tetrapeptide + Two disacharide linked murein units, tetrapeptide corsslinked tetrapeptide (A2pm->D-ala) (middle of chain) in the periplasm. Murein lytic transglycosylase (murein4px4p4p) (periplasm), encoded by WP_012528634.1 or WP_012528908.1 or WP_012530305.1 or WP_012531031.1 or WP_012531749.1 or WP_012532365.1.
- N-Acetyl-D-glucosamine(anhydrous)N-Acetylmuramyl-tetrapeptide + H2O => L-alanine-D-glutamate-meso-2,6-diaminoheptanedioate-D-alanine + N-Acetyl-D-glucosamine(anhydrous)N-Acetylmuramic acid in the periplasm. N-Acetyl-D-glucosamine(anhydrous)N-Acetylmuramyl-tetrapeptide amidase (periplasm), encoded by WP_012530186.1.
- ATP [cytosol] + H2O [cytosol] + L-alanine-D-glutamate-meso-2,6-diaminoheptanedioate-D-alanine [periplasm] => L-alanine-D-glutamate-meso-2,6-diaminoheptanedioate-D-alanine [cytosol] + ADP [cytosol] + H+ [cytosol] + Phosphate [cytosol]. Tetrapeptide (LalaDgluMdapDala) transport via ABC system (periplasm), no gene assigned.
- L-alanine-D-glutamate-meso-2,6-diaminoheptanedioate-D-alanine + H2O => L-alanine-D-glutamate-meso-2,6-diaminoheptanedioate + D-Alanine in the cytosol. Tetrapeptide L,D-carboxypeptidase, encoded by WP_012532332.1.
- L-alanine-D-glutamate-meso-2,6-diaminoheptanedioate + H2O => Meso-2,6-Diaminoheptanedioate + L-alanine-D-glutamate in the cytosol. L-alanyl-gamma-D-glutamyl-meso-diaminopimelate hydrolase, no gene assigned.
- L-alanine-D-glutamate <=> L-alanine-L-glutamate in the cytosol. L-alanyl-gamma-glutamate epimerase (EC 5.1.1.20), encoded by WP_012530849.1.
- L-alanine-L-glutamate + H2O => L-Alanine + L-Glutamate in the cytosol. L-alanyl-gamma-L-glutamate peptidase (EC 3.4.13.18), encoded by WP_012531816.1.
- N-Acetyl-D-glucosamine(anhydrous)N-Acetylmuramic acid [periplasm] + H+ [periplasm] => N-Acetyl-D-glucosamine(anhydrous)N-Acetylmuramic acid [cytosol] + H+ [cytosol]. GlcNAc-anhMurNAc transport in via proton symport (periplasm), no gene assigned.
- N-Acetyl-D-glucosamine(anhydrous)N-Acetylmuramic acid + H2O => N-Acetyl-D-glucosamine + 1,6-anhydrous-N-Acetylmuramate in the cytosol. N-Acetyl-D-glucosamine(anhydrous)N-Acetylmuramyl beta -1,4-N-acetylglucosaminidase, encoded by WP_012529118.1 or WP_012531828.1.
- N-Acetyl-D-glucosamine + ATP => N-Acetyl-D-glucosamine 6-phosphate + ADP + H+ in the cytosol. N-acetylglucosamine kinase (EC 2.7.1.59), no gene assigned.
- 1,6-anhydrous-N-Acetylmuramate + ATP + H2O => N-acetylmuramate 6-phosphate + ADP + H+ in the cytosol. 1,6-anhydrous-N-Acetylmuramate kinase, no gene assigned.
- N-Acetyl-D-glucosamine(anhydrous)N-Acetylmuramyl-tetrapeptide [periplasm] + H+ [periplasm] => N-Acetyl-D-glucosamine(anhydrous)N-Acetylmuramyl-tetrapeptide [cytosol] + H+ [cytosol]. GlcNAc-anhMurNAc tetrapeptide transport in via proton symport (periplasm), no gene assigned.
- N-Acetyl-D-glucosamine(anhydrous)N-Acetylmuramyl-tetrapeptide + H2O => L-alanine-D-glutamate-meso-2,6-diaminoheptanedioate-D-alanine + N-Acetyl-D-glucosamine(anhydrous)N-Acetylmuramic acid in the cytosol. N-Acetyl-D-glucosamine(anhydrous)N-Acetylmuramyl-tetrapeptide amidase, encoded by WP_012530186.1.
- N-Acetyl-D-glucosamine(anhydrous)N-Acetylmuramyl-tetrapeptide + H2O => D-Alanine + N-Acetyl-D-glucosamine(anhydrous)N-Acetylmuramyl-tripeptide in the cytosol. N-Acetyl-D-glucosamine(anhydrous)N-Acetylmuramyl-tetrapeptide L,D-carboxypeptidase, encoded by WP_012532332.1.
- N-Acetyl-D-glucosamine(anhydrous)N-Acetylmuramyl-tripeptide + H2O => L-alanine-D-glutamate-meso-2,6-diaminoheptanedioate + N-Acetyl-D-glucosamine(anhydrous)N-Acetylmuramic acid in the cytosol. N-Acetyl-D-glucosamine(anhydrous)N-Acetylmuramyl-tripeptide amidase, encoded by WP_012530186.1.
- N-Acetyl-D-glucosamine(anhydrous)N-Acetylmuramyl-tripeptide + H2O => N-Acetyl-D-glucosamine + 1,6-anhydrous-N-Acetylmuramyl-tripeptide in the cytosol. N-Acetyl-D-glucosamine(anhydrous)N-Acetylmuramyl-tripeptide beta -1,4-N-acetylglucosaminidase, encoded by WP_012529118.1 or WP_012531828.1.
- 1,6-anhydrous-N-Acetylmuramyl-tripeptide + H2O => L-alanine-D-glutamate-meso-2,6-diaminoheptanedioate + 1,6-anhydrous-N-Acetylmuramate in the cytosol. Anhydrous-N-Acetylmuramyl-tripeptide amidase, encoded by WP_012530186.1.
- N-Acetyl-D-glucosamine(anhydrous)N-Acetylmuramyl-tetrapeptide + H2O => N-Acetyl-D-glucosamine + 1,6-anhydrous-N-Acetylmuramyl-tetrapeptide in the cytosol. N-Acetyl-D-glucosamine(anhydrous)N-Acetylmuramyl-tetrapeptide beta -1,4-N-acetylglucosaminidase, encoded by WP_012529118.1 or WP_012531828.1.
- 1,6-anhydrous-N-Acetylmuramyl-tetrapeptide + H2O => L-alanine-D-glutamate-meso-2,6-diaminoheptanedioate-D-alanine + 1,6-anhydrous-N-Acetylmuramate in the cytosol. Anhydrous-N-Acetylmuramyl-tetrapeptide amidase, encoded by WP_012530186.1.
- 1,6-anhydrous-N-Acetylmuramyl-tetrapeptide + H2O => D-Alanine + 1,6-anhydrous-N-Acetylmuramyl-tripeptide in the cytosol. Anhydrous-N-Acetylmuramyl-tetrapeptide L,D-carboxypeptidase, encoded by WP_012532332.1.
- H2O + Two disacharide linked murein units, tetrapeptide corsslinked tetrapeptide (A2pm->D-ala) (middle of chain) => Two linked disacharide tetrapeptide murein units (uncrosslinked, middle of chain) in the periplasm. Murein D,D-endopeptidase (murein4px4p) (periplasm), encoded by WP_049762694.1.
- Two linked disacharide tetrapeptide murein units (uncrosslinked, middle of chain) => 2 N-Acetyl-D-glucosamine(anhydrous)N-Acetylmuramyl-tetrapeptide in the periplasm. Murein lytic transglycosylase (murein4p4p) (periplasm), encoded by WP_012528634.1 or WP_012528908.1 or WP_012530305.1 or WP_012531031.1 or WP_012531749.1 or WP_012532365.1.
- H2O + Two disacharide linked murein units, tripeptide crosslinked tripeptide (A2pm->A2pm) (middle of chain) => Two linked disacharide tripeptide murein units (uncrosslinked, middle of chain) in the periplasm. Murein L,D-endopeptidase (murein3px3p) (periplasm), encoded by WP_012529121.1 or WP_012529122.1 or WP_012529720.1 or WP_012530195.1 or WP_012530809.1 or WP_012531547.1 or WP_012531817.1 or WP_085950331.1.
- Two linked disacharide tripeptide murein units (uncrosslinked, middle of chain) => 2 N-Acetyl-D-glucosamine(anhydrous)N-Acetylmuramyl-tripeptide in the periplasm. Murein lytic transglycosylase (murein3p3p) (periplasm), encoded by WP_012528634.1 or WP_012528908.1 or WP_012530305.1 or WP_012531031.1 or WP_012531749.1 or WP_012532365.1.
- N-Acetyl-D-glucosamine(anhydrous)N-Acetylmuramyl-tripeptide + H2O => L-alanine-D-glutamate-meso-2,6-diaminoheptanedioate + N-Acetyl-D-glucosamine(anhydrous)N-Acetylmuramic acid in the periplasm. N-Acetyl-D-glucosamine(anhydrous)N-Acetylmuramyl-tripeptide amidase (periplasm), encoded by WP_012530186.1.
- ATP [cytosol] + H2O [cytosol] + L-alanine-D-glutamate-meso-2,6-diaminoheptanedioate [periplasm] => L-alanine-D-glutamate-meso-2,6-diaminoheptanedioate [cytosol] + ADP [cytosol] + H+ [cytosol] + Phosphate [cytosol]. Tripeptide (LalaDgluMdap) transport via ABC system (periplasm), no gene assigned.
- N-Acetyl-D-glucosamine(anhydrous)N-Acetylmuramyl-tripeptide [periplasm] + H+ [periplasm] => N-Acetyl-D-glucosamine(anhydrous)N-Acetylmuramyl-tripeptide [cytosol] + H+ [cytosol]. GlcNAc-anhMurNAc tripeptide transport in via proton symport (periplasm), no gene assigned.
- H2O + Two disacharide linked murein units, pentapeptide corsslinked tripeptide (A2pm->A2pm) (middle of chain) => Two linked disacharide pentapeptide and tripeptide murein units (uncrosslinked, middle of chain) in the periplasm. Murein L,D-endopeptidase (murein5px3p) (periplasm), encoded by WP_012529121.1 or WP_012529122.1 or WP_012529720.1 or WP_012530195.1 or WP_012530809.1 or WP_012531547.1 or WP_012531817.1 or WP_085950331.1.
- Two linked disacharide tetrapeptide and tripeptide murein units (uncrosslinked, middle of chain) => N-Acetyl-D-glucosamine(anhydrous)N-Acetylmuramyl-tripeptide + N-Acetyl-D-glucosamine(anhydrous)N-Acetylmuramyl-tetrapeptide in the periplasm. Murein lytic transglycosylase (murein4p3p) (periplasm), encoded by WP_012528634.1 or WP_012528908.1 or WP_012530305.1 or WP_012531031.1 or WP_012531749.1 or WP_012532365.1.